Butanoate metabolism in Heliomicrobium undosum

Class: Lipid metabolism. Proteins placed by automatic annotation (unreviewed entries).

Member. Genes: GTO91_08470 (A0A845L001)
  butanoate + acetyl-CoA = butanoyl-CoA + acetate [RHEA:30071]
